Flp/Tad pili in Clostridium tetani E88 Massachusetts

Genome GCF_000007625.1 (Clostridia); 1 of 12 orthologous groups present.

- TadD, Flp/Tad pilus assembly pilotin TadD, contains TPR repeats (COG5010): CTC_RS02705 (WP_035111162.1, 585 aa), CTC_RS11655 (WP_011100412.1, 360 aa)
Not found in this genome: CpaA (COG4960), CpaB (COG3745), CpaC (COG4964), CpaE (COG4963), CpaF (COG4962), Flp (COG3847), RcpB (COG6008), TadB (COG4965), TadC (COG2064), TadE (COG4961), TadF (COG6007)
